A KEGG organism pathway
Organism: Drosophila hydei (Eukaryotes > Animals > Insects > Diptera)
Projected from a reference pathway through KEGG orthologs, so not all of it need apply to this organism.

Interactions and regulation (reference wiring, genes placed by orthology):
  Key: -> activation, -| inhibition, => induced expression, =| repressed expression, --- binding, -+- dissociation, ..> indirect effect, -/- lost interaction, ... state change.
  Cob(II)alamin --- 111603142 [MMADHC]/homolog, [MMADHC]
  Cob(II)alamin -> 111603142 [MMADHC]/homolog, [MMADHC] (binding/association)
  111603142 [MMADHC]/homolog, [MMADHC] ... Cob(II)alamin
  [Methionine synthase]-cob(II)alamin -> 111604956 [MTRR] (binding/association)

Genes:
  111603142: methylmalonic aciduria and homocystinuria type [K26006]
  homolog,: mitochondrial [K26006]
  111604956: methionine synthase reductase [K00597; EC 1.16.1.8]
  Hcf (111593702): host cell factor isoform X1 [K14966]
  111597231: peroxiredoxin 1 [K13279; EC 1.11.1.24]
  111604509: peroxiredoxin 1-like [K13279; EC 1.11.1.24]

Name of this pathway: Cobalamin transport and metabolism - Drosophila hydei
KEGG pathway dhe04980
Class: Organismal Systems > Digestive system
